Pentose phosphate pathway in Asticcacaulis benevestitus DSM 16100 = ATCC BAA-896

Class: Carbohydrate degradation. Proteins placed by automatic annotation (unreviewed entries).

Sub-pathway: D-ribose 5-phosphate from D-ribulose 5-phosphate (non-oxidative stage)
Step 1 of 1: ribose-5-phosphate isomerase (EC 5.3.1.6). Genes: rpiA (ABENE_22005, V4NHX0)
  aldehydo-D-ribose 5-phosphate = D-ribulose 5-phosphate [RHEA:14657]

Sub-pathway: D-glyceraldehyde 3-phosphate and beta-D-fructose 6-phosphate from D-ribose 5-phosphate and D-xylulose 5-phosphate (non-oxidative stage)
Step 2 of 3: transaldolase (EC 2.2.1.2). Genes: tal (ABENE_12550, V4PXS8)
  D-sedoheptulose 7-phosphate + D-glyceraldehyde 3-phosphate = D-erythrose 4-phosphate + beta-D-fructose 6-phosphate [RHEA:17053]

Sub-pathway: D-ribulose 5-phosphate from D-glucose 6-phosphate (oxidative stage)
Step 1 of 3: glucose-6-phosphate dehydrogenase (NADP(+)) (EC 1.1.1.49); glucose-6-phosphate dehydrogenase [NAD(P)(+)] (EC 1.1.1.363). Genes: zwf (ABENE_14820, V4PTY8)
  D-glucose 6-phosphate + NADP(+) = 6-phospho-D-glucono-1,5-lactone + NADPH + H(+) [RHEA:15841]
Step 2 of 3: 6-phosphogluconolactonase (EC 3.1.1.31). Genes: pgl (ABENE_14825, V4P548)
  6-phospho-D-glucono-1,5-lactone + H2O = 6-phospho-D-gluconate + H(+) [RHEA:12556]
